Organism: Desulfobacter latus. Proteins placed by automatic annotation (unreviewed entries).

Sub-pathway: D-glyceraldehyde 3-phosphate and beta-D-fructose 6-phosphate from D-ribose 5-phosphate and D-xylulose 5-phosphate (non-oxidative stage)
Step 2 of 3: transaldolase (EC 2.2.1.2). Genes: fsa (HXW94_06380, A0A850STB0)
  D-sedoheptulose 7-phosphate + D-glyceraldehyde 3-phosphate = D-erythrose 4-phosphate + beta-D-fructose 6-phosphate [RHEA:17053]

Sub-pathway: D-ribulose 5-phosphate from D-glucose 6-phosphate (oxidative stage)
Step 1 of 3: glucose-6-phosphate dehydrogenase (NADP(+)) (EC 1.1.1.49); glucose-6-phosphate dehydrogenase [NAD(P)(+)] (EC 1.1.1.363). Genes: zwf (HXW94_09360, A0A850T259)
  D-glucose 6-phosphate + NADP(+) = 6-phospho-D-glucono-1,5-lactone + NADPH + H(+) [RHEA:15841]
Step 2 of 3: 6-phosphogluconolactonase (EC 3.1.1.31). Genes: pgl (HXW94_09365, A0A850T710)
  6-phospho-D-glucono-1,5-lactone + H2O = 6-phospho-D-gluconate + H(+) [RHEA:12556]
Step 3 of 3: phosphogluconate dehydrogenase (NADP(+)-dependent, decarboxylating) (EC 1.1.1.44). Genes: gnd (HXW94_09355, A0A850SYH4)
  6-phospho-D-gluconate + NADP(+) = D-ribulose 5-phosphate + CO2 + NADPH [RHEA:10116]

Pathway: pentose phosphate pathway (carbohydrate degradation) in Desulfobacter latus.
